L-leucine degradation in Cebus imitator

Class: Amino-acid degradation. Proteins placed by automatic annotation (unreviewed entries).

Sub-pathway: (S)-3-hydroxy-3-methylglutaryl-CoA from 3-isovaleryl-CoA
Step 1 of 3: isovaleryl-CoA dehydrogenase (EC 1.3.8.4); short-chain acyl-CoA dehydrogenase (EC 1.3.8.1). Genes: IVD (A0A2K5R621)
  3-methylbutanoyl-CoA + oxidized [electron-transfer flavoprotein] + H(+) = 3-methylbut-2-enoyl-CoA + reduced [electron-transfer flavoprotein] [RHEA:12276]
  butanoyl-CoA + oxidized [electron-transfer flavoprotein] + H(+) = (2E)-butenoyl-CoA + reduced [electron-transfer flavoprotein] [RHEA:24004]
  hexanoyl-CoA + oxidized [electron-transfer flavoprotein] + H(+) = (2E)-hexenoyl-CoA + reduced [electron-transfer flavoprotein] [RHEA:43464]
  pentanoyl-CoA + oxidized [electron-transfer flavoprotein] + H(+) = (2E)-pentenoyl-CoA + reduced [electron-transfer flavoprotein] [RHEA:43456]
Step 1 of 3: isovaleryl-CoA dehydrogenase (EC 1.3.8.4); short-chain acyl-CoA dehydrogenase (EC 1.3.8.1). Genes: IVD (A0A2K5R652)
  3-methylbutanoyl-CoA + oxidized [electron-transfer flavoprotein] + H(+) = 3-methylbut-2-enoyl-CoA + reduced [electron-transfer flavoprotein] [RHEA:12276]
  pentanoyl-CoA + oxidized [electron-transfer flavoprotein] + H(+) = (2E)-pentenoyl-CoA + reduced [electron-transfer flavoprotein] [RHEA:43456]
  hexanoyl-CoA + oxidized [electron-transfer flavoprotein] + H(+) = (2E)-hexenoyl-CoA + reduced [electron-transfer flavoprotein] [RHEA:43464]
  butanoyl-CoA + oxidized [electron-transfer flavoprotein] + H(+) = (2E)-butenoyl-CoA + reduced [electron-transfer flavoprotein] [RHEA:24004]
Step 1 of 3: isovaleryl-CoA dehydrogenase (EC 1.3.8.4); short-chain acyl-CoA dehydrogenase (EC 1.3.8.1). Genes: IVD (A0A2K5R632)
  3-methylbutanoyl-CoA + oxidized [electron-transfer flavoprotein] + H(+) = 3-methylbut-2-enoyl-CoA + reduced [electron-transfer flavoprotein] [RHEA:12276]
  hexanoyl-CoA + oxidized [electron-transfer flavoprotein] + H(+) = (2E)-hexenoyl-CoA + reduced [electron-transfer flavoprotein] [RHEA:43464]
  pentanoyl-CoA + oxidized [electron-transfer flavoprotein] + H(+) = (2E)-pentenoyl-CoA + reduced [electron-transfer flavoprotein] [RHEA:43456]
  butanoyl-CoA + oxidized [electron-transfer flavoprotein] + H(+) = (2E)-butenoyl-CoA + reduced [electron-transfer flavoprotein] [RHEA:24004]
Step 2 of 3: methylcrotonoyl-CoA carboxylase (EC 6.4.1.4). Genes: MCCC2 (A0A2K5RT35)
  3-methylbut-2-enoyl-CoA + hydrogencarbonate + ATP = 3-methyl-(2E)-glutaconyl-CoA + ADP + phosphate + H(+) [RHEA:13589]
